Tricarboxylic acid cycle in Nostoc piscinale CENA21

Class: Carbohydrate metabolism. Proteins placed by automatic annotation (unreviewed entries).

Sub-pathway: isocitrate from oxaloacetate
Step 1 of 2: citrate synthase (unknown stereospecificity) (EC 2.3.3.16); citrate (Si)-synthase (EC 2.3.3.1). Genes: ACX27_03675 (A0A0M3V4H4)
  oxaloacetate + acetyl-CoA + H2O = citrate + CoA + H(+) [RHEA:16845]
Step 2 of 2: aconitate hydratase (EC 4.2.1.3); 2-methylisocitrate dehydratase (EC 4.2.1.99). Genes: ACX27_03900 (A0A0M5MM05)
  citrate = D-threo-isocitrate [RHEA:10336]
  (2S,3R)-3-hydroxybutane-1,2,3-tricarboxylate = 2-methyl-cis-aconitate + H2O [RHEA:17941]
